A KEGG organism pathway
Organism: Sphingopyxis macrogoltabida 203 (Prokaryotes > Bacteria > Alphaproteobacteria > Sphingopyxis)
Projected from a reference pathway through KEGG orthologs, so not all of it need apply to this organism.

## Reactions
- Testosterone => Androstenedione. Testosterone + NAD+ <=> Androstenedione + NADH + H+ (R01836, EC 1.1.1.51). Catalysed by 3(or 17)beta-hydroxysteroid dehydrogenase: LH19_04035.
- Testosterone => Androstenedione. Testosterone + NADP+ <=> Androstenedione + NADPH + H+ (R01838, EC 1.1.1.51). Catalysed by 3(or 17)beta-hydroxysteroid dehydrogenase: LH19_04035.
- Epiandrosterone => 5alpha-Androstane-3,17-dione. Epiandrosterone + NAD+ <=> 5alpha-Androstane-3,17-dione + NADH + H+ (R09956, EC 1.1.1.51). Catalysed by 3(or 17)beta-hydroxysteroid dehydrogenase: LH19_04035.
- Dehydroepiandrosterone => 5-Androstene-3,17-dione. Dehydroepiandrosterone + NAD+ <=> 5-Androstene-3,17-dione + NADH + H+ (R09957, EC 1.1.1.51). Catalysed by 3(or 17)beta-hydroxysteroid dehydrogenase: LH19_04035.

Name of this pathway: Steroid degradation - Sphingopyxis macrogoltabida 203
KEGG pathway smaz00984
Class: Metabolism > Xenobiotics biodegradation and metabolism
